# O-Antigen nucleotide sugar biosynthesis - Chondrus crispus (carragheen)
KEGG pathway ccp00541
Organism: Chondrus crispus (carragheen) (Eukaryotes > Plants > Red algae > Florideophyceae)
Derived from the reference map by orthology, which does not show that the pathway is active here.
Only part of this genome's gene assignments is listed here.
Class: Metabolism > Glycan biosynthesis and metabolism

Reactions
UDP-glucose => UDP-glucuronate. UDP-glucose + H2O + 2 NAD+ <=> UDP-glucuronate + 2 NADH + 2 H+ (R00286, EC 1.1.1.22). Catalysed by UDPglucose 6-dehydrogenase: CHC_T00008869001.
UDP-glucose => UDP-4-dehydro-6-deoxy-D-glucose. UDP-glucose <=> UDP-4-dehydro-6-deoxy-D-glucose + H2O (R00293, EC 4.2.1.76). Catalysed by UDP-glucose 4,6-dehydratase: CHC_T00009237001.
D-Mannose 1-phosphate <=> GDP-mannose. GTP + D-Mannose 1-phosphate <=> Diphosphate + GDP-mannose (R00885, EC 2.7.7.13). Catalysed by mannose-1-phosphate guanylyltransferase: CHC_T00009182001.
D-Glucose 1-phosphate <=> UDP-glucose. UTP + D-Glucose 1-phosphate <=> Diphosphate + UDP-glucose (R00289, EC 2.7.7.9). Catalysed by UTP--glucose-1-phosphate uridylyltransferase: CHC_T00009281001.
